allMatrix (Yeast-Species-GEMs, otherchanges): Reactions with no subsystem (part 3 of 16)
Organism: Saccharomyces cerevisiae S288C
2494 reactions and 1948 genes.

reaction | equation | compartment | EC | gene rule | PMID
Probable vacuolar amino acid transporter YPQ3 (PQ-loop repeat-containing protein 3) (Protein RTC2) (Restriction of telomere capping protein 2) | L-arginine [vacuole] <=> L-arginine [cytoplasm] | several | - | YPQ1 [YOL092W] or YPQ2 [YDR352W] | -
arginine transport | H+ [cytoplasm] + L-arginine [cytoplasm] => H+ [mitochondrion] + L-arginine [mitochondrion] | several | - | YPQ1 [YOL092W] | -
ATP:L-arginine Nomega-phosphotransferase | ADP + H+ + N(omega)-phospho-L-arginine <=> ATP + L-arginine | cytoplasm | 2.7.3.3 | - | -
ATP:L-arginine Nomega-phosphotransferase | ATP + L-arginine <=> ADP + H+ + N(omega)-phospho-L-arginine | cytoplasm | 2.7.3.3 | yHMPu5000034670_Blastobotrys_proliferans@Seq_2359 | -
L-arginine phosphate transport in/out via proton symport | H+ [extracellular] + N(omega)-phospho-L-arginine [extracellular] <=> H+ [cytoplasm] + N(omega)-phospho-L-arginine [cytoplasm] | several | - | - | -
"L-arginine,DPH:oxygen oxidoreductase (nitric-oxide-forming)" | H+ + 2 L-arginine + 3 NADPH + 4 oxygen => 4 H2O + 2 L-citrulline + 3 NADP(+) + 2 nitric oxide | cytoplasm | 1.14.13.165, 1.14.13.39 | Fusarium_graminearum@Seq_5346 | -
L-Citrulline transport in via proton symport | H+ [extracellular] + L-citrulline [extracellular] <=> H+ [cytoplasm] + L-citrulline [cytoplasm] | several | - | GNP1 [YDR508C] | -
Xylitol:DP+ 4-oxidoreductase (L-xylulose-forming) | NADP(+) + xylitol <=> D-xylulose + H+ + NADPH | cytoplasm | 1.1.1.10 | yHMPu5000041840_Candida_wancherniae@Seq_236 or Botrytis_cinerea@Seq_4657 or Arthrobotrys_oligospora@Seq_5310 or yHMPu5000026142_Citeromyces_matritensis@Seq_5255 or Arthrobotrys_oligospora@Seq_2650 | -
D-arabinitol:DP+ oxidoreductase | NADP(+) + D-arabinitol <=> D-xylulose + H+ + NADPH | cytoplasm | 1.1.1.287 | yHMPu5000034761_Lipomyces_lipofer@Seq_3584 or Dekkera_bruxellensis@Seq_511 | -
L-arabinitol:D+ 4-oxidoreductase (L-xylulose-forming) | L-arabinitol + NAD <=> D-xylulose + H+ + NADH | cytoplasm | 1.1.1.12 | Millerozyma_acaciae@Seq_1901 or yHMPu5000034605_Spencermartinsiella_europaea@Seq_6025 | -
versiconol-acetate:DP+ oxidoreductase | NADP(+) + (3S)-versiconol acetate => H+ + NADPH + (2S,3S)-versiconal hemiacetal acetate | cytoplasm | 1.1.1.353 | yHMPu5000034673_Blastobotrys_nivea@Seq_1414 | -
versiconal-hemiacetal-acetate O-acetylhydrolase | H2O + (2S,3S)-versiconal hemiacetal acetate => acetate + H+ + (2S-3S)-versiconal hemiacetal | cytoplasm | 3.1.1.94 | yHMPu5000034669_Blastobotrys_raffinofermentans@Seq_6215 | -
versiconol:DP+ oxidoreductase | H+ + NADPH + (2S-3S)-versiconal hemiacetal => NADP(+) + (S)-versiconol | cytoplasm | 1.1.1.353 | yHMPu5000034673_Blastobotrys_nivea@Seq_1414 | -
D-arabinitol:DP+ oxidoreductase | NADP(+) + D-arabinitol <=> H+ + NADPH + D-ribulose | cytoplasm | 1.1.1.287 | yHMPu5000034761_Lipomyces_lipofer@Seq_3584 or Dekkera_bruxellensis@Seq_511 | -
D-arabinitol:D+ 2-oxidoreductase (D-ribulose-forming) | NAD + D-arabinitol <=> H+ + NADH + D-ribulose | cytoplasm | 1.1.1.250 | yHMPu5000035048_Barnettozyma_salicaria@Seq_317 or yHMPu5000034952_Citeromyces_siamensis@Seq_835 or Stagonospora_nodorum@Seq_4120 or yHMPu5000034952_Citeromyces_siamensis@Seq_6283 or yHMPu5000035048_Barnettozyma_salicaria@Seq_5331 or Lachancea_dasiensis@Seq_2651 or yHMPu5000035633_Candida_hispaniensis@Seq_2087 or Ascoidea_asiatica@Seq_3633 or yHMPu5000034887_Ogataea_trehaloabstinens@Seq_1110 or yHMPu5000035048_Barnettozyma_salicaria@Seq_4728 or yHMPu5000041822_Dipodascus_geniculatus@Seq_921 or yHMPu5000034754_Lipomyces_arxii@Seq_5868 | -
"(1'S)-averantin,[reduced DPH---hemoprotein reductase]:oxygen oxidoreductase (5'-hydroxylating)" | H2O + NADP(+) + (1'S,5'S)-5'-hydroxyaverantin => H+ + NADPH + oxygen + (1'S)-averantin | cytoplasm | 1.14.13.174 | Stagonospora_nodorum@Seq_5263 or Aspergillus_nidulans@Seq_8064 or Fusarium_graminearum@Seq_7137 or Botrytis_cinerea@Seq_6751 or Fusarium_graminearum@Seq_8792 or Aspergillus_nidulans@Seq_2608 or Stagonospora_nodorum@Seq_159 or Aspergillus_nidulans@Seq_175 or Stagonospora_nodorum@Seq_162 or Stagonospora_nodorum@Seq_536 or Botrytis_cinerea@Seq_9681 or Botrytis_cinerea@Seq_13280 or Stagonospora_nodorum@Seq_2787 or Stagonospora_nodorum@Seq_3009 or Sclerotinia_sclerotiorum@Seq_1961 or Sclerotinia_sclerotiorum@Seq_7164 or Botrytis_cinerea@Seq_13931 or Stagonospora_nodorum@Seq_7610 or Stagonospora_nodorum@Seq_11083 or Stagonospora_nodorum@Seq_8957 | -
"(1'S)-averantin,[reduced DPH---hemoprotein reductase]:oxygen oxidoreductase (5'-hydroxylating)" | H2O + NADP(+) + (1'S,5'R)-5'-hydroxyaverantin => 2 H+ + NADPH + oxygen + (1'S)-averantin | cytoplasm | 1.14.13.174 | Stagonospora_nodorum@Seq_5263 or Aspergillus_nidulans@Seq_8064 or Fusarium_graminearum@Seq_7137 or Botrytis_cinerea@Seq_6751 or Fusarium_graminearum@Seq_8792 or Aspergillus_nidulans@Seq_2608 or Stagonospora_nodorum@Seq_159 or Aspergillus_nidulans@Seq_175 or Stagonospora_nodorum@Seq_162 or Stagonospora_nodorum@Seq_536 or Botrytis_cinerea@Seq_9681 or Botrytis_cinerea@Seq_13280 or Stagonospora_nodorum@Seq_2787 or Stagonospora_nodorum@Seq_3009 or Sclerotinia_sclerotiorum@Seq_1961 or Sclerotinia_sclerotiorum@Seq_7164 or Botrytis_cinerea@Seq_13931 or Stagonospora_nodorum@Seq_7610 or Stagonospora_nodorum@Seq_11083 or Stagonospora_nodorum@Seq_8957 | -
nitrous-oxide:DP+ oxidoreductase | H2O + NADP(+) + nitrous oxide => H+ + NADPH + 2 nitric oxide | cytoplasm | 1.7.1.14 | Stagonospora_nodorum@Seq_5874 | -
nitric oxide, NADPH2:oxygen oxidoreductase | NADH + 2 oxygen + 2 nitric oxide => H+ + NAD + 2 nitrate | cytoplasm | 1.14.12.17 | YHB1 [YGR234W] | -
nitrite:D+ oxidoreductase;DH:nitrate oxidoreductase | H+ + NADH + nitrate => H2O + NAD + Nitrite | cytoplasm | 1.7.1.1, 1.7.1.2 | yHMPu5000034978_Cyberlindnera_mrakii@Seq_4349 or yHMPu5000035687_Cyberlindnera_suaveolens@Seq_1707 or yHMPu5000034950_Citeromyces_hawaiiensis@Seq_1662 or yHMPu5000035044_Barnettozyma_californica@Seq_225 or yHMPu5000034978_Cyberlindnera_mrakii@Seq_2842 or Arxula_adeninivorans@Seq_2722 or yHMPu5000034952_Citeromyces_siamensis@Seq_8038 or yHMPu5000034978_Cyberlindnera_mrakii@Seq_3847 or yHMPu5000034978_Cyberlindnera_mrakii@Seq_1402 or yHMPu5000034978_Cyberlindnera_mrakii@Seq_4921 or yHMPu5000035045_Barnettozyma_hawaiiensis@Seq_5072 or Neurospora_crassa@Seq_8391 | -
ammonia:D+ oxidoreductase | 5 H+ + 3 NADH + Nitrite => ammonium + 2 H2O + 3 NAD | cytoplasm | 1.7.1.15, 1.7.1.4 | yHMPu5000034947_Ambrosiozyma_philentoma@Seq_4822 or yHMPu5000034952_Citeromyces_siamensis@Seq_1379 or yHMPu5000034952_Citeromyces_siamensis@Seq_3293 or yHMPu5000034952_Citeromyces_siamensis@Seq_12781 or yHMPu5000034947_Ambrosiozyma_philentoma@Seq_3605 or yHMPu5000034979_Cyberlindnera_misumaiensis@Seq_5584 or yHMPu5000034979_Cyberlindnera_misumaiensis@Seq_1844 or yHMPu5000034979_Cyberlindnera_misumaiensis@Seq_2742 | -
ammonia:DP+ oxidoreductase | 5 H+ + 3 NADPH + Nitrite => ammonium + 2 H2O + 3 NADP(+) | cytoplasm | 1.7.1.4 | yHMPu5000034979_Cyberlindnera_misumaiensis@Seq_5584 or yHMPu5000034979_Cyberlindnera_misumaiensis@Seq_1844 or yHMPu5000034947_Ambrosiozyma_philentoma@Seq_3605 or yHMPu5000034979_Cyberlindnera_misumaiensis@Seq_2742 or yHMPu5000034947_Ambrosiozyma_philentoma@Seq_4822 or yHMPu5000034952_Citeromyces_siamensis@Seq_1379 or yHMPu5000034952_Citeromyces_siamensis@Seq_3293 or yHMPu5000034952_Citeromyces_siamensis@Seq_12781 | -
"(2E,6E)-farnesoate,[reduced DPH---hemoprotein reductase]:oxygen oxidoreductase" | H2O + NADP(+) + juvenile hormone III carboxylate => H+ + NADPH + oxygen + Farnesoic acid | cytoplasm | 1.14.13.203 | Stagonospora_nodorum@Seq_1625 | -
farnesal:NAD+ oxidoreductase | H2O + NAD + 2-trans,6-trans-Farnesal <=> H+ + NADH + Farnesoic acid | cytoplasm | 1.2.1.3 | HFD1 [YMR110C] | -
glycerol:DP+ oxidoreductase | glycerol + NADP(+) <=> D-glyceraldehyde + H+ + NADPH | cytoplasm | 1.1.1.2, 1.1.1.21, 1.1.1.372, 1.1.1.72 | Fusarium_graminearum@Seq_1806 or Aspergillus_nidulans@Seq_10090 or Sclerotinia_sclerotiorum@Seq_14489 or Stagonospora_nodorum@Seq_2853 | -
D-Glyceraldehyde:NAD+ oxidoreductase | D-glyceraldehyde + H2O + NAD <=> 2 H+ + NADH + D-Glycerate | cytoplasm | 1.2.1.3 | HFD1 [YMR110C] | -
"(R,R)-tartrate carboxy-lyase (D-glycerate-forming)" | H+ + (2R,3R)-tartrate <=> CO2 + D-Glycerate | cytoplasm | 4.1.1.73 | Fusarium_graminearum@Seq_9858 or Stagonospora_nodorum@Seq_2623 | -
ATP:(R)-glycerate 2-phosphotransferase | ATP + D-Glycerate => 2-phospho-D-glyceric acid + ADP + H+ | cytoplasm | 2.7.1.165, 2.7.1.31 | Coccidioides_immitis@Seq_3526 | -
D-Glycerate 2-phosphate transport in/out via proton symport | H+ [extracellular] + 2-phospho-D-glyceric acid [extracellular] <=> 2-phospho-D-glyceric acid [cytoplasm] + H+ [cytoplasm] | several | - | - | -
Glycerol:D+ oxidoreductase | glycerol + NAD <=> D-glyceraldehyde + H+ + NADH | cytoplasm | 1.1.1.21, 1.1.1.72 | yHMPu5000035261_Candida_ponderosae@Seq_6230 or Fusarium_graminearum@Seq_1806 or Yarrowia_keelungensis@Seq_3217 or yHMPu5000034631_Martiniozyma_abiesophila@Seq_1206 or yHMPu5000034673_Blastobotrys_nivea@Seq_6326 or yHMPu5000035645_Yarrowia_divulgata@Seq_3641 or Nakazawaea_peltata@Seq_2761 or yHMPu5000034631_Martiniozyma_abiesophila@Seq_3015 or Sclerotinia_sclerotiorum@Seq_8264 or Aspergillus_nidulans@Seq_10090 or yHMPu5000034631_Martiniozyma_abiesophila@Seq_12580 or Candida_parapsilosis@Seq_3886 or yHMPu5000034754_Lipomyces_arxii@Seq_6365 or yHMPu5000034631_Martiniozyma_abiesophila@Seq_10929 or yHMPu5000034974_Deakozyma_indianensis@Seq_2743 or yHMPu5000034760_Lipomyces_kononenkoae@Seq_1189 or yHMPu5000034947_Ambrosiozyma_philentoma@Seq_233 or Metschnikowia_cerradonensis@Seq_1055 or yHMPu5000034625_Pichia_kudriavzevii@Seq_2148 or yHMPu5000034607_Saccharomycopsis_capsularis@Seq_980 or yHMPu5000035274_Wickerhamomyces_alni@Seq_1626 or yHMPu5000034655_Botryozyma_nematodophila@Seq_9815 or Aspergillus_nidulans@Seq_4324 or Ascoidea_asiatica@Seq_615 or yHMPu5000034952_Citeromyces_siamensis@Seq_8934 or yHMPu5000034754_Lipomyces_arxii@Seq_620 or yHMPu5000034754_Lipomyces_arxii@Seq_6741 or yHMPu5000026142_Citeromyces_matritensis@Seq_5424 or yHMPu5000034671_Blastobotrys_peoriensis@Seq_1022 or yHAB159_Kazachstania_solicola@Seq_19 or yHMPu5000026142_Citeromyces_matritensis@Seq_5771 or yHMPu5000034952_Citeromyces_siamensis@Seq_12537 or yHMPu5000034631_Martiniozyma_abiesophila@Seq_6808 or Lipomyces_starkeyi@Seq_8074 or yHMPu5000035699_Cyberlindnera_maclurae@Seq_5696 | -
MNXR119388 | H2O + NADP(+) + 3-hydroxybenzyl alcohol => H+ + NADPH + oxygen + 3-phenylphenol | cytoplasm | - | Fusarium_graminearum@Seq_3680 | -
"3-Cresol,DPH:oxogen oxidoreductase (2-hydroxylating)" | H+ + NADPH + oxygen + 3-phenylphenol => H2O + NADP(+) + 3-methylcatechol | cytoplasm | 1.14.13.7 | yHMPu5000035670_Phaffomyces_opuntiae@Seq_5003 or Aspergillus_nidulans@Seq_3394 or Neurospora_crassa@Seq_6441 or Aspergillus_nidulans@Seq_6099 or Aspergillus_nidulans@Seq_10615 or Neurospora_crassa@Seq_9414 or Sclerotinia_sclerotiorum@Seq_7865 or Stagonospora_nodorum@Seq_4490 or yHMPu5000034998_Cephaloascus_albidus@Seq_577 or Aspergillus_nidulans@Seq_5171 or Spathaspora_gorwiae@Seq_6587 or Spathaspora_gorwiae@Seq_3979 or Fusarium_graminearum@Seq_1104 or Aspergillus_nidulans@Seq_6504 or yHMPu5000035670_Phaffomyces_opuntiae@Seq_3157 or Aspergillus_nidulans@Seq_6264 or Stagonospora_nodorum@Seq_1523 or Neurospora_crassa@Seq_8530 | -
R03545 | NADP(+) + butan-1-ol <=> H+ + NADPH + butanal | cytoplasm | 1.1.1.- | Coccidioides_immitis@Seq_4320 or Stagonospora_nodorum@Seq_4199 | -
butanal:D+ oxidoreductase (CoA-acylating) | CoA + NAD + butanal <=> H+ + NADH + butanoyl-CoA | cytoplasm | 1.2.1.10, 1.2.1.57, 1.2.1.87 | Coccidioides_immitis@Seq_2475 | -
xylitol:DP+ oxidoreductase | NADP(+) + xylitol <=> D-xylose + H+ + NADPH | cytoplasm | 1.1.1.21, 1.1.1.307 | Alloascoidea_hylecoeti@Seq_1774 | -
D-xylose transport | D-xylose [extracellular] <=> D-xylose [cytoplasm] | several | - | HXT5 [YHR096C] | -
MNXR104804 | NADH [cytoplasm] + NADP(+) [cytoplasm] + H(+) [extracellular] => NAD [cytoplasm] + NADPH [cytoplasm] + H(+) [cytoplasm] | several | 1.6.1.2, 1.6.1.5 | Aspergillus_nidulans@Seq_4806 or Stagonospora_nodorum@Seq_6810 | -
"Benzpyrene,DPH:oxygen oxidoreductase (RH-hydroxylating or -epoxidizing)" | H+ + NADPH + oxygen + benzo[a]pyrene <=> H2O + NADP(+) + Benzo[a]pyrene-7,8-oxide | cytoplasm | 1.14.13.-, 1.14.14.1 | yHMPu5000034742_Lipomyces_suomiensis@Seq_5736 or Stagonospora_nodorum@Seq_1625 or Fusarium_graminearum@Seq_8792 or Stagonospora_nodorum@Seq_1491 or Stagonospora_nodorum@Seq_11395 or Sporopachydermia_quercuum@Seq_5820 or Fusarium_graminearum@Seq_3680 or Aspergillus_nidulans@Seq_3801 or Stagonospora_nodorum@Seq_7114 or Neurospora_crassa@Seq_6565 or Neurospora_crassa@Seq_1100 | -
"1-nitronaphthalene, DPH:oxygen oxidoreductase (RH-hydroxylating or -epoxidizing)" | H+ + NADPH + oxygen + 1-nitronaphthalene <=> H2O + NADP(+) + 1-Nitronaphthalene-5,6-oxide | cytoplasm | 1.14.13.-, 1.14.14.1 | Stagonospora_nodorum@Seq_1625 or Fusarium_graminearum@Seq_714 or Stagonospora_nodorum@Seq_2919 or Fusarium_graminearum@Seq_3536 or Fusarium_graminearum@Seq_5397 or Stagonospora_nodorum@Seq_11395 or Sporopachydermia_quercuum@Seq_5820 or Fusarium_graminearum@Seq_3680 or yHMPu5000034742_Lipomyces_suomiensis@Seq_5736 or Saitoella_complicata@Seq_2744 or Aspergillus_nidulans@Seq_3801 or Stagonospora_nodorum@Seq_7114 or Stagonospora_nodorum@Seq_3885 or Stagonospora_nodorum@Seq_1491 or Neurospora_crassa@Seq_6565 or Neurospora_crassa@Seq_1100 | -
"Propane-1,2-diol:DP+ oxidoreductase" | NADP(+) + propane-1,2-diol <=> (S)-lactaldehyde + H+ + NADPH | cytoplasm | 1.1.1.21, 1.1.1.55 | yHMPu5000035261_Candida_ponderosae@Seq_6230 or Fusarium_graminearum@Seq_1806 or Yarrowia_keelungensis@Seq_3217 or yHMPu5000034631_Martiniozyma_abiesophila@Seq_1206 or yHMPu5000034673_Blastobotrys_nivea@Seq_6326 or yHMPu5000035645_Yarrowia_divulgata@Seq_3641 or Nakazawaea_peltata@Seq_2761 or yHMPu5000034631_Martiniozyma_abiesophila@Seq_3015 or Sclerotinia_sclerotiorum@Seq_8264 or Aspergillus_nidulans@Seq_10090 or yHMPu5000034631_Martiniozyma_abiesophila@Seq_12580 or Candida_parapsilosis@Seq_3886 or yHMPu5000034754_Lipomyces_arxii@Seq_6365 or yHMPu5000034631_Martiniozyma_abiesophila@Seq_10929 or yHMPu5000034974_Deakozyma_indianensis@Seq_2743 or yHMPu5000034760_Lipomyces_kononenkoae@Seq_1189 or yHMPu5000034947_Ambrosiozyma_philentoma@Seq_233 or Metschnikowia_cerradonensis@Seq_1055 or yHMPu5000034625_Pichia_kudriavzevii@Seq_2148 or yHMPu5000034607_Saccharomycopsis_capsularis@Seq_980 or yHMPu5000035274_Wickerhamomyces_alni@Seq_1626 or yHMPu5000034655_Botryozyma_nematodophila@Seq_9815 or Aspergillus_nidulans@Seq_4324 or Ascoidea_asiatica@Seq_615 or yHMPu5000034952_Citeromyces_siamensis@Seq_8934 or yHMPu5000034754_Lipomyces_arxii@Seq_620 or yHMPu5000034754_Lipomyces_arxii@Seq_6741 or yHMPu5000026142_Citeromyces_matritensis@Seq_5424 or yHMPu5000034671_Blastobotrys_peoriensis@Seq_1022 or yHAB159_Kazachstania_solicola@Seq_19 or yHMPu5000026142_Citeromyces_matritensis@Seq_5771 or yHMPu5000034952_Citeromyces_siamensis@Seq_12537 or yHMPu5000034631_Martiniozyma_abiesophila@Seq_6808 or Lipomyces_starkeyi@Seq_8074 or yHMPu5000035699_Cyberlindnera_maclurae@Seq_5696 | -
lactaldehyde dehydrogenase | (S)-lactaldehyde + H2O + NAD => (S)-lactate + 2 H+ + NADH | cytoplasm | - | YGL039W | -
L-lactate transport | (S)-lactate [cytoplasm] <=> (S)-lactate [mitochondrion] | several | - | JEN1 [YKL217W] | -
(S)-lactate:oxygen 2-oxidoreductase (decarboxylating) | (S)-lactate + oxygen => acetate + CO2 + H2O | cytoplasm | 1.13.12.4 | yHMPu5000035652_Torulaspora_maleeae@Seq_264 or Aspergillus_nidulans@Seq_1060 or Lachancea_fermentati@Seq_2357 or Xylona_heveae@Seq_6639 | -
(S)-Lactate:D+ oxidoreductase | (S)-lactate + NAD <=> H+ + NADH + pyruvate | cytoplasm | 1.1.1.27 | Lachancea_cidri@Seq_4450 or Stagonospora_nodorum@Seq_10830 or Lachancea_fermentati@Seq_1522 or Lachancea_fermentati@Seq_735 | -
(R)-Lactate:D+ oxidoreductase | H+ + NADH + pyruvate => (R)-lactate + NAD | cytoplasm | 1.1.1.28 | Arxula_adeninivorans@Seq_2891 or Coccidioides_immitis@Seq_5471 | -
D-lactate transport | (R)-lactate [extracellular] + H+ [extracellular] <=> (R)-lactate [cytoplasm] + H+ [cytoplasm] | several | - | JEN1 [YKL217W] | -
D-lactate transport | (R)-lactate [cytoplasm] + H+ [cytoplasm] => (R)-lactate [mitochondrion] + H+ [mitochondrion] | several | - | - | -
(R)-lactate hydro-lyase | (R)-lactate + H+ <=> H2O + methylglyoxal | cytoplasm | 4.2.1.130 | HSP32 [YPL280W] | -
(R)-lactate hydro-lyase | H2O + methylglyoxal => (R)-lactate + H+ | cytoplasm | 4.2.1.130 | Metschnikowia_cerradonensis@Seq_6442 or Metschnikowia_santaceciliae@Seq_3050 or yHMPu5000035659_Saturnispora_dispora@Seq_2102 or Metschnikowia_matae_maris@Seq_6223 or yHMPu5000034754_Lipomyces_arxii@Seq_6876 or Metschnikowia_santaceciliae@Seq_2936 or Metschnikowia_matae@Seq_2387 or Metschnikowia_cerradonensis@Seq_4081 or Metschnikowia_borealis@Seq_2776 or Metschnikowia_ipomoeae@Seq_2512 or Metschnikowia_santaceciliae@Seq_1133 or Schizosaccharomyces_pombe@Seq_5026 or Metschnikowia_matae@Seq_3362 or Metschnikowia_cerradonensis@Seq_3899 or Metschnikowia_borealis@Seq_465 or Metschnikowia_matae@Seq_565 or Candida_sojae@Seq_2693 or Metschnikowia_borealis@Seq_3506 or Metschnikowia_santaceciliae@Seq_2327 or Metschnikowia_santaceciliae@Seq_3222 or Metschnikowia_continentalis@Seq_5233 or Metschnikowia_matae_maris@Seq_6332 or Metschnikowia_continentalis@Seq_587 or Metschnikowia_lockheadii@Seq_850 or Pichia_membranifaciens@Seq_1402 or Metschnikowia_borealis@Seq_295 or Metschnikowia_mauinuiana@Seq_1741 | -
R02528 | H+ + methylglyoxal + NADPH => NADP(+) + hydroxyacetone | cytoplasm | 1.1.1.- | yHMPu5000034742_Lipomyces_suomiensis@Seq_2489 or yHMPu5000034887_Ogataea_trehaloabstinens@Seq_3869 or yHMPu5000035047_Barnettozyma_pratensis@Seq_382 or Coccidioides_immitis@Seq_4320 or yHMPu5000034631_Martiniozyma_abiesophila@Seq_10929 or Stagonospora_nodorum@Seq_4199 | -
(S)-3-Hydroxybutanoyl-CoA:DP+ oxidoreductase | NADP(+) + 3-hydroxybutanoyl-CoA <=> acetoacetyl-CoA + H+ + NADPH | cytoplasm | 1.1.1.157 | Lipomyces_starkeyi@Seq_7051 or Fusarium_graminearum@Seq_2249 or yHMPu5000035282_Trigonopsis_vinaria@Seq_3748 or yHMPu5000034635_Nadsonia_fulvescens@Seq_2608 or Candida_versatilis@Seq_3576 | -
(S)-3-Hydroxybutanoyl-CoA:D+ oxidoreductase | NAD + (3S)-hydroxybutanoyl-CoA <=> acetoacetyl-CoA + H+ + NADH | cytoplasm | 1.1.1.35 | yHMPu5000034635_Nadsonia_fulvescens@Seq_2608 or Coccidioides_immitis@Seq_9397 or Candida_versatilis@Seq_3576 or yHMPu5000035677_Kodamaea_ohmeri@Seq_944 or Lipomyces_starkeyi@Seq_7051 or yHMPu5000035282_Trigonopsis_vinaria@Seq_3748 | -
(S)-3-Hydroxybutanoyl-CoA:DP+ oxidoreductase | acetoacetyl-CoA + H+ + NADPH => NADP(+) + (3S)-hydroxybutanoyl-CoA | cytoplasm | 1.1.1.157, 1.1.1.35 | Lipomyces_starkeyi@Seq_7051 or Fusarium_graminearum@Seq_2249 or yHMPu5000035282_Trigonopsis_vinaria@Seq_3748 or yHMPu5000034635_Nadsonia_fulvescens@Seq_2608 or Candida_versatilis@Seq_3576 | -
p-Cumic alcohol:DP+ oxidoreductase | H2O + NADP(+) + betaine aldehyde <=> 2 H+ + NADPH + betaine | cytoplasm | 1.2.1.8 | Xylona_heveae@Seq_242 or Schizosaccharomyces_pombe@Seq_1059 or Botrytis_cinerea@Seq_11849 | -
p-cumic alcohol:D+ oxidoreductase | H2O + NAD + betaine aldehyde <=> 2 H+ + NADH + betaine | cytoplasm | 1.2.1.8 | Xylona_heveae@Seq_242 or Schizosaccharomyces_pombe@Seq_1059 or Botrytis_cinerea@Seq_11849 | -
carbonyl reductase | H+ + NADPH + 4-(N-nitrosomethylamino)-1-(3-pyridyl)butan-1-one <=> NADP(+) + 4-(Methylnitrosamino)-1-(3-pyridyl)-1-butanol | cytoplasm | 1.1.1.146, 1.1.1.184, 1.3.1.20 | Stagonospora_nodorum@Seq_4517 or Saitoella_complicata@Seq_378 or Arthrobotrys_oligospora@Seq_2054 or Stagonospora_nodorum@Seq_4262 | -
"bromobenzene, DPH:oxygen oxidoreductase (RH-hydroxylating or -epoxidizing)" | H+ + NADPH + oxygen + bromobenzene <=> H2O + NADP(+) + Bromobenzene-3,4-oxide | cytoplasm | 1.14.13.-, 1.14.14.1 | Fusarium_graminearum@Seq_714 or Stagonospora_nodorum@Seq_2919 or Fusarium_graminearum@Seq_3536 or Fusarium_graminearum@Seq_5397 | -
"bromobenzene, DPH:oxygen oxidoreductase (RH-hydroxylating or -epoxidizing)" | H+ + NADPH + oxygen + bromobenzene <=> H2O + NADP(+) + Bromobenzene-2,3-oxide | cytoplasm | 1.14.13.-, 1.14.14.1 | Fusarium_graminearum@Seq_714 or Stagonospora_nodorum@Seq_2919 or Fusarium_graminearum@Seq_3536 or Fusarium_graminearum@Seq_5397 | -
Coniferyl aldehyde:DP oxidoreductase | H2O + NADP(+) + (E)-coniferyl aldehyde <=> 2 H+ + NADPH + ferulate | cytoplasm | 1.2.1.68 | Metschnikowia_matae_maris@Seq_4975 | -
Ferulate:CoA ligase (AMP-forming) | ATP + CoA + ferulate => AMP + diphosphate + feruloyl-CoA | cytoplasm | 6.2.1.12, 6.2.1.34 | Saitoella_complicata@Seq_2076 or Coccidioides_immitis@Seq_2083 or Aspergillus_nidulans@Seq_6278 or yHMPu5000035645_Yarrowia_divulgata@Seq_495 or Neurospora_crassa@Seq_4582 or Xylona_heveae@Seq_7674 or Candida_versatilis@Seq_2066 or Aspergillus_nidulans@Seq_10519 or Botrytis_cinerea@Seq_15110 or Aspergillus_nidulans@Seq_3785 or Fusarium_graminearum@Seq_316 or Coccidioides_immitis@Seq_7777 or Arthrobotrys_oligospora@Seq_1782 or Saitoella_complicata@Seq_6361 or Yarrowia_lipolytica@Seq_2595 or Aspergillus_nidulans@Seq_10195 or Coccidioides_immitis@Seq_4073 or Neurospora_crassa@Seq_8617 or Aspergillus_nidulans@Seq_1691 or Candida_versatilis@Seq_2347 | -
Coniferyl aldehyde:DP+ oxidoreductase (CoA-feruloylating) | H+ + NADPH + feruloyl-CoA => CoA + NADP(+) + (E)-coniferyl aldehyde | cytoplasm | 1.2.1.44 | Fusarium_graminearum@Seq_9545 or yHMPu5000035665_Middelhovenomyces_tepae@Seq_3271 | -
Bilirubin:DP+ oxidoreductase | NADP(+) + bilirubin <=> H+ + NADPH + biliverdin | cytoplasm | 1.3.1.24 | Stagonospora_nodorum@Seq_3558 | -
Bilirubin:D+ oxidoreductase | NAD + bilirubin <=> H+ + NADH + biliverdin | cytoplasm | 1.3.1.24 | Stagonospora_nodorum@Seq_3558 | -
FADH2:DP+ oxidoreductase | FAD + 2 H+ + NADPH <=> FADH2 + NADP(+) | cytoplasm | 1.5.1.30, 1.5.1.45 | Stagonospora_nodorum@Seq_3558 | -
"1,2-Dihydronaphthalene-1,2-diol dehydrogenase" | NADP(+) + 1,2-dihydronaphthalene-1,2-diol => H+ + NADPH + naphthalene-1,2-diol | cytoplasm | 1.3.1.20 | yHMPu5000034670_Blastobotrys_proliferans@Seq_3144 or Lipomyces_starkeyi@Seq_2167 or yHMPu5000041863_Candida_gorgasii@Seq_3415 or yHMPu5000034947_Ambrosiozyma_philentoma@Seq_3774 | -
R07498 | NADP(+) + 5alpha-cholest-8-en-3beta-ol <=> H+ + NADPH + zymosterol | cytoplasm | 1.3.1.72 | Stagonospora_nodorum@Seq_9903 or Saitoella_complicata@Seq_1511 or Stagonospora_nodorum@Seq_9640 or Lipomyces_starkeyi@Seq_5712 | -
cholestenol delta-isomerase, lumped reaction | oxygen + S-adenosyl-L-methionine + zymosterol => ergosta-5,7,22,24(28)-tetraen-3beta-ol + H+ + 2 H2O + S-adenosyl-L-homocysteine | cytoplasm | - | - | -
ergosta-5,6,22,24,(28)-tetraen-3beta-ol transport | ergosta-5,7,22,24(28)-tetraen-3beta-ol [cytoplasm] <=> ergosta-5,7,22,24(28)-tetraen-3beta-ol [endoplasmic reticulum] | several | - | - | -
ergosta-5,7,22,24(28)-tetraen-3beta-ol transport | ergosta-5,7,22,24(28)-tetraen-3beta-ol [extracellular] <=> ergosta-5,7,22,24(28)-tetraen-3beta-ol [cytoplasm] | several | - | - | -
S-adenosyl-L-homocysteine transport | S-adenosyl-L-homocysteine [cytoplasm] <=> S-adenosyl-L-homocysteine [mitochondrion] | several | - | - | -
S-adenosyl-L-homocysteine transport, cytoplasm-ER membrane | S-adenosyl-L-homocysteine [cytoplasm] <=> S-adenosyl-L-homocysteine [endoplasmic reticulum membrane] | several | - | - | -
Cytochrome c lysine N-methyltransferase 1 (EC 2.1.1.59) | S-adenosyl-L-methionine + [cytochrome c]-L-lysine <=> H+ + S-adenosyl-L-homocysteine + [cytochrome c]-N6-methyl-L-lysine | cytoplasm | 2.1.1.59 | CTM1 [YHR109W] | -
S-Adenosyl-L-methionine:protein-C-terminal-S-farnesyl-L-cysteine O-methyltransferase | S-adenosyl-L-methionine + Protein C-terminal S-farnesyl-L-cysteine <=> S-adenosyl-L-homocysteine + Protein C-terminal S-farnesyl-L-cysteine methyl ester | cytoplasm | 2.1.1.100 | STE14 [YDR410C] | -
S-adenosyl-L-methionine:carnosine N-methyltransferase | S-adenosyl-L-methionine + carnosine <=> H+ + S-adenosyl-L-homocysteine + anserine | cytoplasm | 2.1.1.22 | YNL092W | -
S-adenosyl-L-methionine:2-Hydroxyestrone O-methyltransferase | S-adenosyl-L-methionine + 2-hydroxyestrone <=> H+ + S-adenosyl-L-homocysteine + 2-methoxyestrone | cytoplasm | 2.1.1.6 | yHMPu5000034671_Blastobotrys_peoriensis@Seq_5718 or Metschnikowia_continentalis@Seq_662 or Metschnikowia_santaceciliae@Seq_1206 or Spathaspora_hagerdaliae@Seq_6165 or Metschnikowia_continentalis@Seq_6425 | -
R04764 | S-adenosyl-L-methionine + 2-hydroxy-17beta-estradiol <=> H+ + S-adenosyl-L-homocysteine + 2-methoxy-17beta-estradiol | cytoplasm | 2.1.1.6 | yHMPu5000034671_Blastobotrys_peoriensis@Seq_5718 or Metschnikowia_continentalis@Seq_662 or Metschnikowia_santaceciliae@Seq_1206 or Spathaspora_hagerdaliae@Seq_6165 or Metschnikowia_continentalis@Seq_6425 | -
"caffeic aldehyde:3,4-dihydroxy-trans-cinnamate 3-O-methyltransferase" | H+ + S-adenosyl-L-homocysteine + (E)-coniferyl aldehyde <=> S-adenosyl-L-methionine + (E)-caffeyl aldehyde | cytoplasm | 2.1.1.68 | Aspergillus_nidulans@Seq_1780 | -
3-isopropylmalate 3-methyltransferase | (2R,3S)-3-isopropylmalate + S-adenosyl-L-methionine => 3-hydroxy-2-isopropyl-4-methoxy-4-oxobutanoate + S-adenosyl-L-homocysteine | cytoplasm | 2.1.1.145 | TMT1 [YER175C] | -
"S-adenosyl-L-methionine:3,4-dihydroxy-trans-cinnamate 3-O-methyltransferase" | S-adenosyl-L-methionine + (E)-caffeyl alcohol <=> H+ + S-adenosyl-L-homocysteine + (E)-coniferol | cytoplasm | 2.1.1.68 | Aspergillus_nidulans@Seq_1780 | -
"S-adenosyl-L-methionine:3,4-dihydroxy-trans-cinnamate 3-O-methyltransferase" | S-adenosyl-L-methionine + (E)-5-hydroxyconiferyl alcohol <=> H+ + S-adenosyl-L-homocysteine + (E)-sinapyl alcohol | cytoplasm | 2.1.1.68 | Aspergillus_nidulans@Seq_1780 | -
diphthine synthase | 2-(3-amino-3-carboxypropyl)-L-histidine + S-adenosyl-L-methionine => 2-[3-carboxy-3-(methylammonio)propyl]-L-histidine + H+ + S-adenosyl-L-homocysteine | cytoplasm | 2.1.1.314 | DPH5 [YLR172C] | -
hnRNP arginine N-methyltransferase | L-histidine + S-adenosyl-L-methionine => H+ + N(pros)-methyl-L-histidine + S-adenosyl-L-homocysteine | cytoplasm | 2.1.1.- | HMT1 [YBR034C] | -
nicotinamide N-methyltransferase | nicotinamide + S-adenosyl-L-methionine => 1-methylnicotinamide + S-adenosyl-L-homocysteine | cytoplasm | 2.1.1.- | NNT1 [YLR285W] | -
trans-aconitate 3-methyltransferase | S-adenosyl-L-methionine + trans-aconitate => (2E)-3-(methoxycarbonyl)pent-2-enedioic acid + S-adenosyl-L-homocysteine | cytoplasm | 2.1.1.145 | TMT1 [YER175C] | -
S-adenosyl-L-methionine transport | S-adenosyl-L-methionine [cytoplasm] <=> S-adenosyl-L-methionine [mitochondrion] | several | - | PET8 [YNL003C] | -
protein N6-(octanoyl)lysine:sulfur sulfurtransferase | 2 S-adenosyl-L-methionine + Protein N6-(octanoyl)lysine + 2 Sulfur donor <=> 2 L-methionine + Protein N6-(lipoyl)lysine + 2 5'-Deoxyadenosine | mitochondrion | 2.8.1.8 | LIP5 [YOR196C] | -
methionine transport | L-methionine [mitochondrion] => L-methionine [cytoplasm] | several | - | GNP1 [YDR508C] | -
L-methionine transport | H+ [extracellular] + L-methionine [extracellular] <=> H+ [cytoplasm] + L-methionine [cytoplasm] | several | - | GNP1 [YDR508C] or MUP1 [YGR055W] or MUP3 [YHL036W] | -
L-methionine:thioredoxin-disulfide S-oxidoreductase | H2O + L-methionine + TRX1 disulphide <=> TRX1 + L-methionine (S)-S-oxide | cytoplasm | 1.8.4.11 | MXR1 [YER042W] | -
hydrogen peroxide reductase (thioredoxin) | hydrogen peroxide + TRX1 => 2 H2O + TRX1 disulphide | cytoplasm | 1.11.1.15 | TSA1 [YML028W] and TRX2 [YGR209C] | -
oxidized thioredoxin transport | TRX1 disulphide [cytoplasm] <=> TRX1 disulphide [peroxisome] | several | - | - | -
L-methionine:oxidized-thioredoxin S-oxidoreductase | H2O + L-methionine + TRX1 disulphide <=> TRX1 + L-Methionine S-oxide | cytoplasm | 1.8.4.14 | YKL069W | -
ribonucleoside-triphosphate reductase (ATP) | ATP + TRX1 => dATP + H2O + TRX1 disulphide | cytoplasm | - | TRX2 [YGR209C] | -
dATP deamination | dATP + H+ + H2O => ammonium + dITP | cytoplasm | - | - | -
Inosine triphosphate pyrophosphatase (ITPase) (Inosine triphosphatase) (EC 3.6.1.9) (Hydroxylaminopurine sensitivity protein 1) (Non-canonical purine NTP pyrophosphatase) (Non-standard purine NTP pyrophosphatase) (Nucleoside-triphosphate diphosphatase) (Nucleoside-triphosphate pyrophosphatase) (NTPase) | dATP + H2O => dAMP + diphosphate + H+ | cytoplasm | 3.6.1.9 | HAM1 [YJR069C] | -
5'-nucleotidase (dAMP) | dAMP + H2O => 2'-deoxyadenosine + phosphate | cytoplasm | - | Alloascoidea_hylecoeti@Seq_335 or Candida_sojae@Seq_3351 or yHMPu5000034904_Ogataea_nonfermentans@Seq_2519 or Kuraishia_capsulata@Seq_1117 or Fusarium_graminearum@Seq_4952 or Candida_tropicalis@Seq_4072 or Candida_tropicalis@Seq_1528 or Saitoella_complicata@Seq_580 or yHMPu5000035688_Cyberlindnera_xylosilytica@Seq_4565 or Candida_sojae@Seq_2577 or Aspergillus_nidulans@Seq_5734 or yHMPu5000034932_Kuraishia_ogatae@Seq_5368 or Cyberlindnera_jadinii@Seq_1872 or yHMPu5000034748_Lipomyces_oligophaga@Seq_4095 or yHMPu5000034952_Citeromyces_siamensis@Seq_1655 | -
deoxyadenylate kinase | ATP + dAMP <=> ADP + dADP | cytoplasm | - | FAP7 [YDL166C] | -
dADP transport | dADP [cytoplasm] <=> dADP [nucleus] | several | - | - | -
dADP deamination | dADP + H+ + H2O => ammonium + dIDP | cytoplasm | - | - | -
DNA pseudoreaction | 0.0036 dAMP + 0.0024 dCMP + 0.0024 dGMP + 0.0036 dTMP => DNA | cytoplasm | - | - | -
Endopolyphosphatase (EC 3.6.1.10) (Deoxyadenosine triphosphate phosphohydrolase) (dATP phosphohydrolase) (EC 3.6.1.-) (Exopolyphosphatase) (EC 3.6.1.11) (Phosphate metabolism protein 5) | dATP + H2O => dADP + H+ + phosphate | cytoplasm | 3.6.1.10, 3.6.1.-, 3.6.1.11 | PPN1 [YDR452W] | -
TRX1 disulphide transport | TRX1 disulphide [cytoplasm] <=> TRX1 disulphide [nucleus] | several | - | - | -
ribonucleoside-triphosphate reductase (CTP) | CTP + TRX1 => dCTP + H2O + TRX1 disulphide | cytoplasm | - | TRX2 [YGR209C] | -
dCTP nucleotidohydrolase;deoxycytidine 5'-triphosphate diphosphohydrolase | dCTP + H2O => dCMP + diphosphate + H+ | cytoplasm | 3.6.1.12, 3.6.1.65, 3.6.1.9 | Fusarium_graminearum@Seq_7687 | -
5'-nucleotidase (dCMP) | dCMP + H2O => deoxycytidine + phosphate | cytoplasm | - | Alloascoidea_hylecoeti@Seq_335 or Candida_sojae@Seq_3351 or yHMPu5000034904_Ogataea_nonfermentans@Seq_2519 or Kuraishia_capsulata@Seq_1117 or Fusarium_graminearum@Seq_4952 or Candida_tropicalis@Seq_4072 or Candida_tropicalis@Seq_1528 or Saitoella_complicata@Seq_580 or yHMPu5000035688_Cyberlindnera_xylosilytica@Seq_4565 or Candida_sojae@Seq_2577 or Aspergillus_nidulans@Seq_5734 or yHMPu5000034932_Kuraishia_ogatae@Seq_5368 or Cyberlindnera_jadinii@Seq_1872 or yHMPu5000034748_Lipomyces_oligophaga@Seq_4095 or yHMPu5000034952_Citeromyces_siamensis@Seq_1655 | -
cytidylate kinase (dCMP) | ATP + dCMP <=> ADP + dCDP | cytoplasm | - | - | -
dCDP transport | dCDP [cytoplasm] <=> dCDP [nucleus] | several | - | - | -
dCDP nucleotidohydrolase | dCDP + H2O => dCMP + H+ + phosphate | cytoplasm | 3.6.1.12, 3.6.1.6 | Fusarium_graminearum@Seq_7687 | -
ribonucleoside-triphosphate reductase (GTP) | GTP + TRX1 => dGTP + H2O + TRX1 disulphide | cytoplasm | - | TRX2 [YGR209C] | -
nucleoside-triphosphatase (dGTP) | dGTP + H2O => dGDP + H+ + phosphate | cytoplasm | - | - | -
dGDP transport | dGDP [cytoplasm] <=> dGDP [nucleus] | several | - | - | -
nucleoside-diphosphatase (dGDP) | dGDP + H2O => dGMP + H+ + phosphate | cytoplasm | - | - | -
5'-nucleotidase (dGMP) | dGMP + H2O => 2'-deoxyguanosine + phosphate | cytoplasm | - | Alloascoidea_hylecoeti@Seq_335 or Candida_sojae@Seq_3351 or yHMPu5000034904_Ogataea_nonfermentans@Seq_2519 or Kuraishia_capsulata@Seq_1117 or Fusarium_graminearum@Seq_4952 or Candida_tropicalis@Seq_4072 or Candida_tropicalis@Seq_1528 or Saitoella_complicata@Seq_580 or yHMPu5000035688_Cyberlindnera_xylosilytica@Seq_4565 or Candida_sojae@Seq_2577 or Aspergillus_nidulans@Seq_5734 or yHMPu5000034932_Kuraishia_ogatae@Seq_5368 or Cyberlindnera_jadinii@Seq_1872 or yHMPu5000034748_Lipomyces_oligophaga@Seq_4095 or yHMPu5000034952_Citeromyces_siamensis@Seq_1655 | -
2'-Deoxyguanosine 5'-triphosphate diphosphohydrolase | dGTP + H2O => dGMP + diphosphate + H+ | cytoplasm | 3.6.1.9 | HAM1 [YJR069C] | -
ribonucleoside-triphosphate reductase (UTP) | UTP + TRX1 => dUTP + H2O + TRX1 disulphide | cytoplasm | - | TRX2 [YGR209C] | -
reduced thioredoxin transport | TRX1 [cytoplasm] <=> TRX1 [peroxisome] | several | - | - | -
L-methionine S-oxide transport via diffusion (extracellular) | L-Methionine S-oxide [extracellular] <=> L-Methionine S-oxide [cytoplasm] | several | - | - | -
L-methionine:oxidized-thioredoxin S-oxidoreductase | H+ + L-methionine (S)-S-oxide + thioredoxin => H2O + L-methionine + TRX1 disulphide | cytoplasm | 1.8.4.11, 1.8.4.13, 1.8.4.14 | Yarrowia_keelungensis@Seq_2603 or yHMPu5000035279_Tortispora_starmeri@Seq_1271 or yHMPu5000034952_Citeromyces_siamensis@Seq_7917 | -
L-Methionine:oxygen oxidoreductase (deaminating) | H2O + L-methionine + oxygen => 4-methylthio-2-oxobutanoate + ammonium + hydrogen peroxide | cytoplasm | 1.4.3.2 | Fusarium_graminearum@Seq_1473 or Neurospora_crassa@Seq_10341 or Aspergillus_nidulans@Seq_10057 | -
octanoyl-[acp]:sulfur sulfurtransferase | octanoyl-ACP + 2 S-adenosyl-L-methionine + 2 Sulfur donor <=> 2 L-methionine + Lipoyl-[acp] + 2 5'-Deoxyadenosine | mitochondrion | 2.8.1.8 | LIP5 [YOR196C] | -
lipoyl-[acp]:protein N6-lipoyltransferase | Apoprotein + Lipoyl-[acp] <=> ACP1 + Protein N6-(lipoyl)lysine | mitochondrion | 2.3.1.181 | LIP2 [YLR239C] | -
octanoyl-[acp]:protein N6-octanoyltransferase | octanoyl-ACP + Apoprotein <=> ACP1 + Protein N6-(octanoyl)lysine | mitochondrion | 2.3.1.181 | LIP2 [YLR239C] | -
S-adenosyl-L-methionine transport, cytoplasm-ER membrane | S-adenosyl-L-methionine [cytoplasm] <=> S-adenosyl-L-methionine [endoplasmic reticulum membrane] | several | - | - | -
S-adenosyl-L-methionine transport | S-adenosyl-L-methionine [cytoplasm] <=> S-adenosyl-L-methionine [nucleus] | several | - | - | -
S-Adenosyl-L-methionine:histone-L-lysine N6-methyltransferase | S-adenosyl-L-methionine + L-lysine-[histone] <=> H+ + S-adenosyl-L-homocysteine + N6-methyl-L-lysine-[histone] | nucleus | 2.1.1.43 | SET1 [YHR119W] or DOT1 [YDR440W] or SET2 [YJL168C] | -
S-Adenosyl-L-homocysteine:N-acetylserotonin O-methyltransferase | S-adenosyl-L-methionine + N-acetylserotonin => H+ + S-adenosyl-L-homocysteine + melatonin | cytoplasm | 2.1.1.4 | Fusarium_graminearum@Seq_11338 or yHMPu5000034671_Blastobotrys_peoriensis@Seq_4399 or Aspergillus_nidulans@Seq_7602 or Sclerotinia_sclerotiorum@Seq_8683 or Stagonospora_nodorum@Seq_5620 or Botrytis_cinerea@Seq_15893 or Botrytis_cinerea@Seq_10045 or Stagonospora_nodorum@Seq_5231 or yHMPu5000041693_Debaryomyces_nepalensis@Seq_223 | -
S-Adenosyl-L-methionine:catechol O-methyltransferase | S-adenosyl-L-methionine + (R)-noradrenaline => H+ + S-adenosyl-L-homocysteine + L-Normetanephrine | cytoplasm | 2.1.1.6 | yHMPu5000034671_Blastobotrys_peoriensis@Seq_5718 or Metschnikowia_continentalis@Seq_662 or Metschnikowia_santaceciliae@Seq_1206 or Spathaspora_hagerdaliae@Seq_6165 or Metschnikowia_continentalis@Seq_6425 | -
L-Normetanephrine:oxygen oxidoreductase (deaminating) (copper-containing) | H2O + oxygen + L-Normetanephrine => ammonium + hydrogen peroxide + 3-Methoxy-4-hydroxyphenylglycolaldehyde | cytoplasm | 1.4.3.4 | Fusarium_graminearum@Seq_2075 or Fusarium_graminearum@Seq_28 or Coccidioides_immitis@Seq_2823 or yHMPu5000035282_Trigonopsis_vinaria@Seq_5166 or Xylona_heveae@Seq_7565 or Xylona_heveae@Seq_3440 or Saitoella_complicata@Seq_1412 | -
3-Methoxy-4-hydroxyphenylglycolaldehyde:D+ oxidoreductase | H2O + NAD + 3-Methoxy-4-hydroxyphenylglycolaldehyde => 2 H+ + NADH + vanillylmandelic acid | cytoplasm | 1.2.1.3, 1.2.1.5 | yHMPu5000035268_Wickerhamomyces_hampshirensis@Seq_4803 or yHMPu5000034952_Citeromyces_siamensis@Seq_7735 | -
S-Adenosyl-L-methionine:catechol O-methyltransferase | S-adenosyl-L-methionine + (R)-adrenaline => H+ + S-adenosyl-L-homocysteine + L-Metanephrine | cytoplasm | 2.1.1.6 | yHMPu5000034671_Blastobotrys_peoriensis@Seq_5718 or Metschnikowia_continentalis@Seq_662 or Metschnikowia_santaceciliae@Seq_1206 or Spathaspora_hagerdaliae@Seq_6165 or Metschnikowia_continentalis@Seq_6425 | -
L-Metanephrine:oxygen oxidoreductase (deaminating) (flavin-containing) | H2O + oxygen + L-Metanephrine => hydrogen peroxide + 3-Methoxy-4-hydroxyphenylglycolaldehyde + methylamine | cytoplasm | 1.4.3.4 | Fusarium_graminearum@Seq_2075 or Fusarium_graminearum@Seq_28 or Coccidioides_immitis@Seq_2823 or yHMPu5000035282_Trigonopsis_vinaria@Seq_5166 or Xylona_heveae@Seq_7565 or Xylona_heveae@Seq_3440 or Saitoella_complicata@Seq_1412 | -
methylamine:oxygen oxidoreductase (deaminating) (copper-containing) | H2O + oxygen + methylamine => ammonium + formaldehyde + hydrogen peroxide | cytoplasm | 1.4.3.21, 1.4.3.6 | yHMPu5000034635_Nadsonia_fulvescens@Seq_2181 or Metschnikowia_matae_maris@Seq_454 or yHMPu5000035687_Cyberlindnera_suaveolens@Seq_1178 or Fusarium_graminearum@Seq_11028 or yHMPu5000041840_Candida_wancherniae@Seq_3955 or yHMPu5000035675_Kregervanrija_fluxuum@Seq_1536 or yHMPu5000035703_Cyberlindnera_americana@Seq_3465 or Metschnikowia_matae_maris@Seq_5692 or yHMPu5000035268_Wickerhamomyces_hampshirensis@Seq_5792 or Botrytis_cinerea@Seq_16078 or Metschnikowia_bicuspidata@Seq_1748 or Metschnikowia_matae@Seq_6718 or Metschnikowia_matae@Seq_1829 or Metschnikowia_bicuspidata@Seq_2201 or Fusarium_graminearum@Seq_9299 or Spathaspora_hagerdaliae@Seq_3017 or Stagonospora_nodorum@Seq_7372 or Metschnikowia_dekortum@Seq_4089 or yHMPu5000035011_Candida_pyralidae@Seq_1410 or Metschnikowia_ipomoeae@Seq_2058 or Kluyveromyces_lactis@Seq_1820 or Babjeviella_inositovora@Seq_3257 or Metschnikowia_ipomoeae@Seq_5638 or yHMPu5000034631_Martiniozyma_abiesophila@Seq_11347 or yHMPu5000035279_Tortispora_starmeri@Seq_3623 | -